Protein lipoylation via endogenous pathway in Allosaccharopolyspora coralli

Class: Protein modification. Proteins placed by automatic annotation (unreviewed entries).

Sub-pathway: protein N(6)-(lipoyl)lysine from octanoyl-[acyl-carrier-protein]
Step 1 of 2: lipoyl(octanoyl) transferase (EC 2.3.1.181). Genes: lipB (GIY23_07480, A0A5Q3QD21)
  octanoyl-[ACP] + L-lysyl-[protein] = N(6)-octanoyl-L-lysyl-[protein] + holo-[ACP] + H(+) [RHEA:17665]
Step 2 of 2: lipoyl synthase (EC 2.8.1.8). Genes: lipA (GIY23_07470, A0A5Q3Q4X9)
  [[Fe-S] cluster scaffold protein carrying a second [4Fe-4S](2+) cluster] + N(6)-octanoyl-L-lysyl-[protein] + 2 oxidized [2Fe-2S]-[ferredoxin] + 2 S-adenosyl-L-methionine + 4 H(+) = [[Fe-S] cluster scaffold protein] + N(6)-[(R)-dihydrolipoyl]-L-lysyl-[protein] + 4 Fe(3+) + 2 hydrogen sulfide + 2 5'-deoxyadenosine + 2 L-methionine + 2 reduced [2Fe-2S]-[ferredoxin] [RHEA:16585]
